One subsystem of 2763659.3 (emmamglass/ProbioticsAndWomensHealth), a genome-scale metabolic model of Fumia xinanensis: 7 reactions and 13 genes.
The model file names no subsystems; reactions are grouped by the subsystem or pathway that their identifiers have in BiGG, VMH, KEGG or MetaCyc, so a group may be only a fragment of its pathway.
Identifiers like clj:CLJU_c18120 are KEGG genes, often of other species, which seem to stand in for this genome's matching genes.

reaction | equation | compartment | EC | gene rule | PMID
5'-deoxy-5-fluorocytidine aminohydrolase | 5'-Deoxy-5-fluorocytidine + H2O + H+ ⇌ Doxifluridine + NH3 | cytosol | 3.5.4.5 | clj:CLJU_c18120 or dau:Daud_2046 | -
ATP:5-fluorouridine 5'-phosphotransferase | 5-Fluorouridine + ATP ⇌ 5-Fluorouridine monophosphate + ADP + H+ | cytosol | 2.7.1.48 | synr:KR49_01480 or cdy:F3K33_14480 or abat:CFX1CAM_0174 or psyo:PB01_11270 or ruk:A4V00_06695 | -
6-Methylthiopurine 5'-Monophosphate Ribonucleotide:Diphosphate Phospho-D-Ribosyltransferase | 6-Methylmercaptopurine + PRPP ⇌ 6-Methylthioinosine-5'-monophosphate + PPi + H+ | cytosol | 2.4.2.8 | fpa:FPR_21670 | -
6-Thioinosine 5'-Monophosphate:Diphosphate Phospho-D-Ribosyltransferase | Mercaptopurine + PRPP ⇌ 6-Thioinosine 5'-monophosphate + PPi + H+ | cytosol | 2.4.2.8 | fpa:FPR_21670 | -
6-thioinosine 5'-monophosphate:NAD+ oxidoreductase | H2O + NAD + 6-Thioinosine 5'-monophosphate ⇌ 6-Thioxanthine 5'-monophosphate + NADH + H+ | cytosol | 1.1.1.205 | ddh:Desde_2685 or ccel:CCDG5_1923 or mfo:Metfor_1271 | -
6-Thioxanthine 5'-Monophosphate:L-Glutamine Amido-Ligase (Amp-Forming) | L-Glutamine + H2O + ATP + 6-Thioxanthine 5'-monophosphate ⇌ 6-Thioguanosine monophosphate + L-Glutamate + PPi + AMP + 3 H+ | cytosol | 6.3.5.2 | pdi:BDI_1828 or ccl:Clocl_3083 | -
6-Thioguanosine Monophosphate:Diphosphate Phospho-D-Ribosyltransferase | Thioguanine + PRPP ⇌ PPi + H+ + 6-Thioguanosine monophosphate | cytosol | 2.4.2.8 | fpa:FPR_21670 | -

Subsystem: Drug metabolism - other enzymes